Anaplerotic Reactions in Methylomicrobium alcaliphilum 20Z
Subsystem of EMBL GEMs Methylomicrobium alcaliphilum 20Z, a genome-scale metabolic model of Methylomicrobium alcaliphilum 20Z. It holds 3 reactions and 2 genes.
The model file names no subsystems; reactions are grouped by the subsystem or pathway that their identifiers have in BiGG, VMH, KEGG or MetaCyc, so a group may be only a fragment of its pathway.

1. Malic enzyme (NAD), EC 1.1.1.39
   L-Malate + NAD+ -> CO2 + NADH + Pyruvate  (cytosol)
   Genes: WP_014147612.1

2. Inorganic diphosphatase, EC 3.6.1.1
   H2O + Diphosphate -> H+ + 2 Phosphate  (cytosol)
   Genes: WP_014147952.1

3. Inorganic triphosphatase, EC 3.6.1.25
   H2O + Inorganic triphosphate -> H+ + Phosphate + Diphosphate  (cytosol)
   Genes: WP_014147952.1

Genes: WP_014147612.1, WP_014147952.1